One subsystem of AGORA2 Leptotrichia hofstadii DSM 21651, a genome-scale metabolic model of Leptotrichia hofstadii DSM 21651, version 2.01: 30 reactions and 29 genes.
Reactions are grouped by the subsystem they have in other AGORA2 strains.

1. 6-phospho-beta-glucosidase, EC 3.2.1.86
   Water + Salicin 6-phosphate => 2-(Hydroxymethyl)phenol + D-Glucose 6-phosphate  (cytoplasm)
   Genes: G402_RS13220 or G402_RS0100030 or G402_RS0106680
   MetaNetX MNXR68225

2. alpha-D-Glucose 6-phosphate ketol-isomerase, EC 5.3.1.9
   D-Glucose 6-phosphate <=> beta-D-glucose 6-phosphate  (cytoplasm)
   Genes: G402_RS0102055
   MetaNetX MNXR69084

3. beta-D-Glucose 6-phosphate ketol-isomerase, EC 5.3.1.9
   beta-D-glucose 6-phosphate <=> D-Fructose 6-phosphate  (cytoplasm)
   Genes: G402_RS0102055
   MetaNetX MNXR82946

4. Phosphofructokinase, EC 2.7.1.11
   ATP + D-Fructose 6-phosphate => ADP + D-Fructose 1,6-bisphosphate + proton  (cytoplasm)
   Genes: G402_RS0107265
   MetaNetX MNXR102507

5. Fructose-Bisphosphate Aldolase, EC 4.1.2.13
   D-Fructose 1,6-bisphosphate <=> Dihydroxyacetone phosphate + Glyceraldehyde 3-phosphate  (cytoplasm)
   Genes: G402_RS0104080 or G402_RS0110470
   Rhea 14732; KEGG R01068; MetaNetX MNXR99459

6. Triose-Phosphate Isomerase, EC 5.3.1.1
   Dihydroxyacetone phosphate <=> Glyceraldehyde 3-phosphate  (cytoplasm)
   Genes: G402_RS0103360
   KEGG R01015; MetaNetX MNXR104918

7. glyceraldehyde-3-phosphate dehydrogenase (NADP+) irreversible
   Glyceraldehyde 3-phosphate + Water + Nicotinamide adenine dinucleotide phosphate => 3-Phospho-D-glycerate + 2 proton + Nicotinamide adenine dinucleotide phosphate - reduced  (cytoplasm)
   Genes: G402_RS0104340

8. Phosphoglycerate Kinase, EC 2.7.2.3
   3-Phospho-D-glycerate + ATP <=> 3-Phospho-D-glyceroyl phosphate + ADP  (cytoplasm)
   Genes: G402_RS0101930
   Rhea 14804; KEGG R01512; MetaNetX MNXR102538

9. Glyceraldehyde-3-Phosphate Dehydrogenase, EC 1.2.1.12, 1.2.1.59
   Glyceraldehyde 3-phosphate + Nicotinamide adenine dinucleotide + hydrogenphosphate <=> 3-Phospho-D-glyceroyl phosphate + proton + Nicotinamide adenine dinucleotide - reduced  (cytoplasm)
   Genes: G402_RS0105510
   Rhea 10303; KEGG R01061; MetaNetX MNXR100040

10. Phosphoglycerate Mutase, EC 5.4.2.1, 5.4.2.11, 5.4.2.12
   D-Glycerate 2-phosphate <=> 3-Phospho-D-glycerate  (cytoplasm)
   Genes: G402_RS0100760 or G402_RS0103205
   Rhea 15904; KEGG R01518; MetaNetX MNXR102547

11. Glucose-6-Phosphate Isomerase, EC 5.3.1.9
   D-Glucose 6-phosphate <=> D-Fructose 6-phosphate  (cytoplasm)
   Genes: G402_RS0102055
   MetaNetX MNXR102535

12. phosphoglucomutase, EC 5.4.2.2
   beta D-Glucose 1-phosphate <=> beta-D-glucose 6-phosphate  (cytoplasm)
   Genes: G402_RS0106135
   MetaNetX MNXR6562

13. Phosphoglucomutase, EC 5.4.2.2, 5.4.2.5, 5.4.2.8
   D-Glucose 1-phosphate <=> D-Glucose 6-phosphate  (cytoplasm)
   Genes: G402_RS13505
   KEGG R08639; MetaNetX MNXR102548

14. Salicin 6 phosphate glucohydrolase, EC 3.2.1.86
   Water + Salicin 6-phosphate => 2-(Hydroxymethyl)phenol + beta-D-glucose 6-phosphate  (cytoplasm)
   Genes: G402_RS13220 or G402_RS0106680 or G402_RS0100030
   MetaNetX MNXR54928

15. Arbutin 6-phosphate glucohydrolase, EC 3.2.1.86
   Arbutin 6-phosphate + Water => D-Glucose 6-phosphate + Hydroquinone  (cytoplasm)
   Genes: G402_RS13220 or G402_RS0106680 or G402_RS0100030
   MetaNetX MNXR80352

16. Arbutin 6-phosphate glucohydrolase, EC 3.2.1.86
   Arbutin 6-phosphate + Water => beta-D-glucose 6-phosphate + Hydroquinone  (cytoplasm)
   Genes: G402_RS0100030 or G402_RS0106680 or G402_RS13220
   MetaNetX MNXR79708

17. Acetyl Coenzyme A Synthetase, EC 6.2.1.1
   Acetate + ATP + Coenzyme A => Acetyl-CoA + AMP + Diphosphate  (cytoplasm)
   Rhea 23179; KEGG R00235; MetaNetX MNXR95413

18. pyruvate dehydrogenase (dihydrolipoamide) reversible, EC 2.3.1.12
   S-Acetyldihydrolipoamide + Coenzyme A <=> Acetyl-CoA + dihydrolipoamide  (cytoplasm)
   Genes: G402_RS0110285
   MetaNetX MNXR55828

19. pyruvate dehydrogenase (dihydrolipoamide dehydrogenase), EC 1.8.1.4
   dihydrolipoamide + Nicotinamide adenine dinucleotide => proton + lipoamide + Nicotinamide adenine dinucleotide - reduced  (cytoplasm)
   Genes: G402_RS0110280 or G402_RS0109045 or G402_RS0109435
   MetaNetX MNXR55548

20. alcohol dehydrogenase (ethanol), EC 1.1.1.1, 1.1.1.71
   Ethanol + Nicotinamide adenine dinucleotide <=> Acetaldehyde + proton + Nicotinamide adenine dinucleotide - reduced  (cytoplasm)
   Genes: G402_RS0111680 or G402_RS0105270 or G402_RS0111105
   Rhea 25293; KEGG R00754; MetaNetX MNXR95725

21. 6-phospho-beta-glucosidase, EC 3.2.1.86
   6-Phospho-beta-D-glucosyl-(1,4)-D-glucose + Water => D-Glucose 6-phosphate + D-glucose  (cytoplasm)
   Genes: G402_RS13220 or G402_RS0100030 or G402_RS0106680
   MetaNetX MNXR93692

22. Hexokinase (D-Glucose:ATP), EC 2.7.1.1, 2.7.1.2
   ATP + D-glucose => ADP + D-Glucose 6-phosphate + proton  (cytoplasm)
   Genes: G402_RS0108670
   Rhea 17828; KEGG R00299; MetaNetX MNXR100612

23. Enolase, EC 4.2.1.11
   D-Glycerate 2-phosphate <=> Water + Phosphoenolpyruvate  (cytoplasm)
   Genes: G402_RS0100850
   Rhea 10167; KEGG R00658; MetaNetX MNXR97932

24. Pyruvate Kinase, EC 2.7.1.40
   ADP + proton + Phosphoenolpyruvate => ATP + Pyruvate  (cytoplasm)
   Genes: G402_RS0107270
   Rhea 18160; KEGG R00200; MetaNetX MNXR103371

25. L-Lactate Dehydrogenase, EC 1.1.1.27
   L-lactate + Nicotinamide adenine dinucleotide <=> proton + Nicotinamide adenine dinucleotide - reduced + Pyruvate  (cytoplasm)
   Rhea 23447; KEGG R00703; MetaNetX MNXR101040

26. fructose-1-phosphate kinase, EC 2.7.1.56
   ATP + D-Fructose 1-phosphate => ADP + D-Fructose 1,6-bisphosphate + proton  (cytoplasm)
   Genes: G402_RS0111605 and G402_RS0103555
   MetaNetX MNXR2301

27. Glucose-1-phosphatase, irreversible
   D-Glucose 1-phosphate + Water => D-glucose + hydrogenphosphate  (cytoplasm)
   Genes: G402_RS0103935

28. glucose-1-phosphate adenylyltransferase, EC 2.7.7.27
   ATP + D-Glucose 1-phosphate + proton => ADP alpha-D-glucoside(2-) + Diphosphate  (cytoplasm)
   Genes: G402_RS0110880 and unknown gene
   MetaNetX MNXR33815

29. ATPD-glucose 6-phosphotransferase, EC 2.7.1.1
   ATP + beta D-glucose => ADP + beta-D-glucose 6-phosphate + proton  (cytoplasm)
   Genes: G402_RS0108670
   MetaNetX MNXR5673

30. Phosphofructokinase, EC 2.7.1.11
   ATP + D-Tagatose 6-phosphate => ADP + proton + D-Tagatose 1,6-biphosphate  (cytoplasm)
   Genes: (G402_RS0111605 and G402_RS0103555) or G402_RS0107265
   MetaNetX MNXR4173

Subsystem: Glycolysis/gluconeogenesis